Clusters of the STRING functional association network
Organism: Ovis aries
Each line gives the genes, then the name.

LOC101119825, LOC101120085, LOC101107731, OR4K1, W5QF26_SHEEP -> Serpentine type 7TM GPCR chemoreceptor Srsx, and Olfactory Signaling Pathway
W5NS47_SHEEP, TAS2R3, TAS2R4, LOC106990261, LOC105609872, LOC101105374, LOC101105868, W5P0N3_SHEEP, W5P222_SHEEP, LOC101119653, LOC101120929, CRACR2B, TAS2R1, LOC101117398, PEAR1, LRRC71, ETV3, CD302, LOC101107252, SEMA4F, W5PWU6_SHEEP, TAS2R38, W5Q1Q7_SHEEP, LOC101105776, LOC101105974, W5Q8B8_SHEEP, LOC101108018, W5Q9G7_SHEEP -> Mixed, incl. Bitter taste receptor activity, and Odorant binding
W5NS47_SHEEP, TAS2R3, TAS2R4, LOC106990261, LOC105609872, W5P0N3_SHEEP, W5P222_SHEEP, TAS2R1, LOC101117398, PEAR1, LRRC71, ETV3, CD302, SEMA4F, W5PWU6_SHEEP, LOC101108018 -> Mixed, incl. Bitter taste receptor activity, and Recognition of apoptotic cell
PUM1, UBAP2L, SH3D19, FUBP3, PRRC2A, ZFR, CLINT1, PRRC2C, ANKRD17, CSDE1 -> Mixed, incl. Protein PRRC2, and Positive regulation of RIG-I signaling pathway
TAS2R3, TAS2R4, LOC106990261, W5P0N3_SHEEP, W5P222_SHEEP, TAS2R1, CD302, SEMA4F, W5PWU6_SHEEP, LOC101108018 -> Mixed, incl. Bitter taste receptor activity, and Intercellular adhesion molecule (ICAM), N-terminal domain
TAS2R3, TAS2R4, LOC106990261, W5P0N3_SHEEP, W5PWU6_SHEEP -> Bitter taste receptor activity, and Intercellular adhesion molecule (ICAM), N-terminal domain
UBAP2L, PRRC2A, PRRC2C, ANKRD17, CSDE1 -> Protein PRRC2, and UBAP2/protein lingerer
LOC101105868, LOC101120929, LOC101107252, TAS2R38, W5Q9G7_SHEEP -> Bitter taste receptor activity, and Serpentine type 7TM GPCR chemoreceptor Srsx
LOC101107872, W5P7X1_SHEEP, LOC101104931, LOC101119903, LOC101102056 -> Mixed, incl. Uncharacterized protein ZNRD1-AS1, and Bitter taste receptor activity
GAB3, PLSCR1, UNK, TUB, LOC101103853 -> Mixed, incl. mRNA CDS binding, and Tubby N-terminal
LOC101105186, TMEM144, LZIC, LOC101107221, CAMTA1 -> Mixed, incl. Beta-catenin-interacting ICAT superfamily, and IPT/TIG domain
OR6B1, LOC101117534, W5PFN5_SHEEP, LOC101112513, W5PR47_SHEEP -> Odorant binding, and Olfactory transduction
C1orf216, FAM187B, TMCO4, LOC101121597, LOC101107278 -> Alpha/Beta hydrolase fold, and Serpentine type 7TM GPCR chemoreceptor Srsx
LOC101105686, W5NPF1_SHEEP, W5NPW1_SHEEP, W5NR52_SHEEP, W5NRA3_SHEEP, W5NSC9_SHEEP, W5NSK5_SHEEP, W5NXR6_SHEEP, W5NYV0_SHEEP, W5NYW4_SHEEP, W5P122_SHEEP, W5P1F2_SHEEP, W5P243_SHEEP, LOC101121627, W5PAH9_SHEEP, W5PCV7_SHEEP, W5PEY0_SHEEP, W5PFA2_SHEEP, W5PFE1_SHEEP, W5PFW7_SHEEP, OR9I1, W5PMQ5_SHEEP, W5PTN5_SHEEP, W5PTR7_SHEEP, LOC101114809, W5QAC1_SHEEP, W5QB54_SHEEP, W5QH11_SHEEP, W5QH14_SHEEP -> Olfactory receptor, and Olfactory Signaling Pathway
LOC101105686, W5NPF1_SHEEP, W5NPW1_SHEEP, W5NSC9_SHEEP, W5NSK5_SHEEP, W5NXR6_SHEEP, W5NYV0_SHEEP, W5NYW4_SHEEP, W5P122_SHEEP, W5P1F2_SHEEP, W5P243_SHEEP, W5PAH9_SHEEP, W5PCV7_SHEEP, W5PEY0_SHEEP, W5PFE1_SHEEP, W5PFW7_SHEEP, OR9I1, W5PMQ5_SHEEP -> Mixed, incl. Olfactory receptor, and Serotonin receptor activity
LOC101105686, W5NPF1_SHEEP, W5NPW1_SHEEP, W5NSC9_SHEEP, W5NSK5_SHEEP, W5NYV0_SHEEP, W5NYW4_SHEEP, W5P122_SHEEP, W5P1F2_SHEEP, W5P243_SHEEP, W5PFE1_SHEEP -> Mixed, incl. Olfactory receptor, and Serotonin receptor activity
W5NPF1_SHEEP, W5NSK5_SHEEP, W5NYW4_SHEEP, W5P122_SHEEP, W5P1F2_SHEEP, W5PFE1_SHEEP -> Olfactory receptor, and Serotonin receptor activity
W5NR52_SHEEP, W5NRA3_SHEEP, LOC101121627, W5PFA2_SHEEP, W5PTN5_SHEEP, W5PTR7_SHEEP, LOC101114809, W5QAC1_SHEEP, W5QB54_SHEEP, W5QH11_SHEEP, W5QH14_SHEEP -> Olfactory receptor, and Olfactory receptor activity
W5NR52_SHEEP, W5NRA3_SHEEP, W5PFA2_SHEEP, W5QAC1_SHEEP, W5QH11_SHEEP -> Olfactory receptor, and Olfaction
TMEM52, TRIM58, LOC101123383, W5Q2E4_SHEEP, ZNF132 -> Mixed, incl. Transmembrane 52, and Regulation of innate immune responses to cytosolic DNA
LOC101108137, LOC101108922, PLEKHG4, OR4D1, LY6G6D, LY6G6F, ADGRF3, W5QF07_SHEEP, LOC101109710, LOC101109452 -> Mixed, incl. Lymphocyte antigen 6 complex locus protein G6d/G6f, and GPCR-Autoproteolysis INducing (GAIN) domain
PLEKHG4, LY6G6D, LY6G6F, ADGRF3, LOC101109710 -> Lymphocyte antigen 6 complex locus protein G6d/G6f, and GPCR-Autoproteolysis INducing (GAIN) domain
LOC101109299, W5NSM7_SHEEP, W5NTD2_SHEEP, CCDC163, W5NYN7_SHEEP, LOC101123149, RBMS1, W5PBU0_SHEEP, LOC101107660, W5QA23_SHEEP, W5QF49_SHEEP -> Mostly uncharacterized, incl. Coiled-coil domain-containing protein 159/163, and Myb/SANT-like DNA-binding domain 4
W5NSM7_SHEEP, W5NTD2_SHEEP, CCDC163, LOC101123149, RBMS1, W5PBU0_SHEEP -> Mixed, incl. Coiled-coil domain-containing protein 159/163, and Myb/SANT-like DNA-binding domain 4
LOC101109299, W5NYN7_SHEEP, LOC101107660, W5QA23_SHEEP, W5QF49_SHEEP -> Mixed, incl. GPCR, family 3, extracellular calcium-sensing receptor-related, and SUMOylation of immune response proteins
W5NPV4_SHEEP, LOC101106965, LOC101114212, LOC101107990, LOC101114975, ZC3H7A, OR52E5, LOC101113956, MIER2, ZNF2-2, ZNF514, MALL, W5PXZ8_SHEEP, LETMD1, W5QB17_SHEEP, LOC101122931, MB21D2 -> Mostly uncharacterized, incl. Zinc finger CCCH domain-containing protein A/B, and LETM1/MDM38-like
W5NPV4_SHEEP, LOC101106965, LOC101114212, LOC101107990, LOC101114975, OR52E5, LOC101113956, ZNF514, MALL, W5PXZ8_SHEEP, LOC101122931, MB21D2 -> Mostly uncharacterized, incl. Mab-21-like, nucleotidyltransferase domain, and Myelin and lymphocyte (MAL) protein
CPEB4, EIF2A, CPEB2, G3BP1, FMR1, USP10, CYFIP2, CPEB1, FXR2, G3BP2, CAPRIN1, CAPRIN2, TIA1, FXR1 -> Mixed, incl. FMR1, tudor domain, and CEBP, ZZ domain superfamily
W5NPV4_SHEEP, LOC101107990, LOC101114975, ZNF514, MALL, W5PXZ8_SHEEP, MB21D2 -> Mixed, incl. Mab-21-like, nucleotidyltransferase domain, and Myelin and lymphocyte (MAL) protein
G3BP1, USP10, G3BP2, CAPRIN1, TIA1 -> Ras GTPase-activating protein-binding protein, and Caprin
W5NZ85_SHEEP, ZNF181, W5PAT0_SHEEP, W5PDM1_SHEEP, RCBTB2, ZNF112, W5PPW4_SHEEP, W5PR34_SHEEP, LOC101110587, W5QB63_SHEEP, ZNF608 -> Mostly uncharacterized, incl. SFR1/Mei5 family, and Zinc finger protein 608/609
W5NZ85_SHEEP, ZNF181, RCBTB2, ZNF112, W5PPW4_SHEEP, ZNF608 -> Mixed, incl. SFR1/Mei5 family, and Zinc finger protein 608/609
RNF122, DPP7, NOXRED1, ARHGAP1, W5P6K3_SHEEP, CZIB, LRRC42, PALM2AKAP2, W5PAU1_SHEEP, FERD3L, CD99, W5PEH4_SHEEP, CD99L2, DPP9, W5PHN3_SHEEP, BCAM, BNIP3L, CUTA, FAM234A, BCCIP, DPP10, PTTG1IP, RCCD1, SLC4A5, APEH, RAI2, CDKL5, CRYM, ARR3, ICAM4, CBLN1, C2CD6, TMEM237, W5Q7E8_SHEEP, NUDT6, MPLKIP, DPP8, ZKSCAN5, PBDC1, NPTN, W5QCR4_SHEEP, CYB561D1, FGD4, SNX22, L3HYPDH -> Mostly uncharacterized, incl. Peptidase S9, prolyl oligopeptidase, catalytic domain, and CD99 antigen-like protein 2
RNF122, DPP7, NOXRED1, ARHGAP1, W5P6K3_SHEEP, CZIB, LRRC42, PALM2AKAP2, DPP9, BNIP3L, CUTA, FAM234A, BCCIP, DPP10, PTTG1IP, RCCD1, SLC4A5, APEH, RAI2, CDKL5, CRYM, ARR3, C2CD6, TMEM237, W5Q7E8_SHEEP, NUDT6, MPLKIP, DPP8, ZKSCAN5, PBDC1, W5QCR4_SHEEP, CYB561D1, FGD4, SNX22, L3HYPDH -> Mostly uncharacterized, incl. Peptidase S9, prolyl oligopeptidase, catalytic domain, and CutA1 divalent ion tolerance protein
RNF122, DPP7, NOXRED1, ARHGAP1, W5P6K3_SHEEP, CZIB, LRRC42, DPP9, CUTA, FAM234A, DPP10, RCCD1, SLC4A5, APEH, CRYM, ARR3, C2CD6, TMEM237, W5Q7E8_SHEEP, NUDT6, MPLKIP, DPP8, ZKSCAN5, PBDC1, FGD4, L3HYPDH -> Mixed, incl. Peptidase S9, prolyl oligopeptidase, catalytic domain, and CutA1 divalent ion tolerance protein
RNF122, NOXRED1, ARHGAP1, LRRC42, FAM234A, SLC4A5, CRYM, W5Q7E8_SHEEP, MPLKIP, ZKSCAN5, PBDC1, FGD4, L3HYPDH -> Mostly uncharacterized, incl. Protein FAM234, and Cerebrospinal fluid secretion
RNF122, ARHGAP1, FAM234A, SLC4A5, ZKSCAN5, FGD4 -> Mixed, incl. Protein FAM234, and Cerebrospinal fluid secretion
DPP7, W5P6K3_SHEEP, DPP9, CUTA, APEH, ARR3, DPP8 -> Mixed, incl. CutA1 divalent ion tolerance protein, and Dipeptidyl peptidase 8 /9 ,N-terminal
PALM2AKAP2, BNIP3L, BCCIP, PTTG1IP, CDKL5, CYB561D1, SNX22 -> Mixed, incl. BCP1 family, and Transmembrane reductase CYB561D1/2
W5PAU1_SHEEP, FERD3L, CD99, CD99L2, BCAM, ICAM4, CBLN1, NPTN -> Mixed, incl. CD99 antigen like protein 2, and Otolith mineralization
